guanosine nucleotides degradation III

Organism: Homo sapiens
Source: HumanCyc 17.1
This pathway was predicted computationally in this organism.

Steps:
1. GMP + H2O => guanosine + phosphate (EC 3.1.3.5; RXN-7609)
   enzyme: GMP 5'-nucleotidase, encoded by NT5C2; evidence: experimental, PMID 10766785. Note: The native apparent molecular mass was determined by gel filtration chromatography [PMID 2848805]. The 5'-nucleotidases are a family of enzymes from both prokaryotic and eukaryotic sources. They catalyze dephsophorylation of nucleoside monophosphates and have a role in the regulation of nucleotide and nucleoside levels. They are also of clinical interest due to their ability to inhibit the activation of nucleoside analog drugs that are used in anticancer and antiviral drug therapy. These analogs are activated by kinase-catalyzed phosphorylation. Reviewed in [PMID 15963349]. Human 5'-nucleotidases identified to date include ecto-5'-nucleotidase; cytosolic 5'-nucleotidases 1A, 1B, II, and III; cytosolic 5'(3')-deoxyribonucleotidase; and mitochondrial 5'(3')-deoxyribonucleotidase. The ecto-5'-nucleotidase is attached to the outer plasma membrane. The human 5'-nucleotidases also vary in substrate specificity and tissue expression. ecto-5'-nucleotidase, cytosolic 5'-nucleotidase II, cytosolic 5'(3')-deoxyribonucleotidase and mitochondrial 5'(3')-deoxyribonucleotidase are expressed in many tissues, whereas cytosolic 5'-nucleotidases 1A, 1B and III are more tissue-specific in their expression. Evidence suggests that human cytosolic 5'-nucleotidase 1A functions in AMP catabolism, while cytosolic 5'-nucleotidase II functions in IMP and GMP catabolism due to its preference for the 6-hydroxypurine nucleoside monophosphate substrates IMP, dIMP, GMP, dGMP and XMP. Reviewed in [PMID 15963349, 16770441, 12947102]. Human cytosolic 5'-nucleotidase II also has phosphotransferase activity and can catalyze the reverse reaction under certain conditions (in [PMID 17405878, 15963349]). The enzyme is homotetrameric (reviewed in [PMID 15963349, 12947102]). The crystal structure of this enzyme has been determined [PMID 17405878].
2. guanosine + phosphate <=> α-D-ribose-1-phosphate + guanine (EC 2.4.2.1, 2.4.2.15; RXN0-5199)
   enzyme: guanosine phosphorylase, encoded by PNP; evidence: experimental, PMID 114517. Note: This enzyme catalyzes cleavage of the glycosidic bond of purine ribonucleosides (and also of purine deoxyribonucleosides) in the presence of phosphate which acts as a second substrate, producing the purine base and α-D-ribose-1-phosphate. This phosphorolysis is reversible with the natural substrates of the enzyme (reviewed in [PMID 11337031]). Unlike the prokaryotic enzyme, adenosine is not a natural substrate for mammalian purine nucleoside phosphorylase (in [PMID 12180982]). xanthosine has been shown to be a substrate for phosphorolysis by mammalian purine nucleoside phosphorylase, but it had a higher Km than guanosine at the pHs tested [PMID 12180982] and reviewed in [PMID 15218545]. The human purine nucleoside phosphorylase (PNP) protein catalyzes the reversible phosphorolysis of the purine nucleosides and deoxynucleosides inosine, guanosine, deoxyinosine and deoxyguanosine [PMID 412851, 6087295]. In addition, since arsenate is chemically similar to phosphate, it can substitute for phosphate, resulting in the formation of ribose-1-arsenate [PMID 12018991]. On the basis of structural studies, two families of purine nucleoside phosphorylases have been proposed. Nucleoside phosphorylase-1 enzymes are trimeric or tetrameric with a single domain subunit. Nucleoside phosphorylase-2 enzymes are dimeric and have a two-domain subunit [PMID 11743878]. The human enzyme has been cloned from a liver cDNA library, overexpressed in Escherichia coli and purified [PMID 12509998]. In another report, structure-function relationships of the purified, recombinant enzyme expressed in Escherichia coli were investigated using site-directed mutagenesis, molecular modeling, molecular dynamics simulation and stopped-flow fluoresence techniques [PMID 18234834]. The enzyme functions in the direction of phosphorolysis in mammalian purine degradation via coupling with EC 3.5.4.3 and EC 1.17.1.4 (see pathway guanosine nucleotides degradation III). It also produces purine substrates used by EC 2.4.2.8 in purine salvage (see guanine and guanosine salvage I and guanine and guanosine salvage II). High purine nucleoside phosphorylase activity is found in human erythrocytes, peripheral lymphocytes, granulocytes and in the kidney. A deficiency of the enzyme in humans is associated with immunodeficiency due to impairment of T-cell function. In addition, the human enzyme is a target for drug development to treat conditions of inappropriate T-cell activation. In [PMID 12509998] and reviewed in [PMID 11337031]. The native human erythrocyte enzyme is a homotrimer [PMID 413564, 6771283], although one report suggested a dimer [PMID 114517]. A later crystal structure confirmed a homotrimer [PMID 2104852]. The subunits of the native enzyme showed isoelectric heterogeneity [PMID 412851, 114517].
3. H2O + guanine => ammonia + xanthine (EC 3.5.4.3; GUANINE-DEAMINASE-RXN)
   enzyme: Guanine deaminase, encoded by GDA; located in intracellular. Note: The subunit apparent molecular mass was determined by SDS-PAGE [PMID 3966794].
   enzyme: guanine deaminase, encoded by GDA; cofactors: Zn2+; activated by Mn2+; inhibited by p-hydroxymercuribenzoate (noncompetitive), 5-amino-4-imidazolecarboxyamide (competitive); evidence: experimental, PMID 2372926, 3966794, 10075721. Note: In mammals this enzyme reaction of purine catabolism is considered to be physiologically irreversible in the left to right direction. The production of xanthine and ammonia prevent reutilization of the guanine base (in [PMID 10075721]). The apparent Km for guanine was determined at pH 6.0. iodoacetate was a weaker inhibitor of the enzyme than p-hydroxymercuribenzoate [PMID 3966794]. The pH optimum of the recombinant enzyme was 7.0 and the Km for guanine was 9.5 μM [PMID 10075721]. The native apparent molecular mass was determined by gel filtration chromatography [PMID 3966794]. Native human liver enzyme has been purified and characterized [PMID 3966794, 2372926]. Recombinant enzyme has also been expressed in Escherichia coli, purified and characterized. Mn2+ stimulated the activity of the recombinant enzyme approximately 2-fold. Although no Mn2+ was found to be bound to the recombinant enzyme, the monomers contained Zn2+ [PMID 10075721]. This enzyme is present mainly in human liver, brain and kidney. It has been immunohistochemically localized in the cytoplasm of hepatocytes, small intestine mucosal epithelium and kidney proximal tubules [PMID 16953063]. Evidence for two isozymes was obtained during purification of the enzyme at the HPLC ion exchange chromatography step [PMID 2372926].
4. H2O + xanthine + NAD+ <=> H+ + urate + NADH (EC 1.17.1.4; RXN0-901)
   enzyme: xanthine dehydrogenase, encoded by XDH; evidence: experimental, PMID 6094556. Note: Xanthine dehydrogenase is a molybdenum iron-sulfur flavin hydroxylase which oxidizes a variety of purines, pterins and other heterogenic nitrogen compounds, serving as a rate-limiting enzyme in nucleic acid degradation. Most importantly, it catalyzes the last two steps of purine degradation, i.e., oxidation of hypoxanthine to xanthine and xanthine to urate. The enzyme is a dimer of identical subunits with a molecular weight of about 150 kDa, containing four oxidation-reduction cofactors per subunit: one FAD, two iron-sulfur centers, and one molybdopterin [PMID 3839506]. The mammallian enzyme predominantly exists as the NAD-dependent xanthine dehydrogenase (type D) (EC 1.17.1.4). During purification the enzyme is largely converted to the O2-dependent oxidase type (type O) (EC 1.17.3.2, xanthine oxidase). The basis of this conversion is the oxidation of cysteine thiols to form disulfide bonds, associated with conformational change at the flavin-binding site, the loss of NAD+ binding affinity, and alterations in redox and kinetic properties [PMID 3459393, 2610112]. cDNAs encoding the gene was isolated from human liver and sequenced [PMID 8224915, 8135849]. The gene is widely expressed in human tissues [PMID 8135849]. The HS08270 gene has been assined to human chromosome 2p22 [PMID 7829092, 7956358, 7956361], and have been cloned and characterized [PMID 8661045]. The gene was expressed in COS-1 cells and significant XDH/XO enzyme activity (277 +/- 54 pmol/min per mg of protein) was measured in lysates of the transfected cells [PMID 8670112]. Defects in xanthine dehydrogenase cause xanthinuria, may contribute to adult respiratory stress syndrome, and may potentiate influenza infection through an oxygen metabolite-dependent mechanism [PMID 9153281, 10844591, 11379872, 14551354].

Genes (5): NT5C2, PNP, GDA, XDH, LACC1

Identifier: PWY-6608
Pathway class: Guanosine Nucleotide Degradation
Evidence: computational
